One subsystem of EMBL GEMs Chryseobacterium chaponense DSM 23145, a genome-scale metabolic model of Chryseobacterium chaponense DSM 23145: 4 reactions and 3 genes.
The model file names no subsystems; reactions are grouped by the subsystem or pathway that their identifiers have in BiGG, VMH, KEGG or MetaCyc, so a group may be only a fragment of its pathway.

1. Dihydrodipicolinate reductase (NADH) reversible, EC 1.3.1.26
   2,3-Dihydrodipicolinate + H+ + NADH <-> NAD+ + 2,3,4,5-Tetrahydrodipicolinate  (cytosol)
   Genes: WP_076387456.1

2. L-2,3,4,5-tetrahydrodipicolinate N2-acetyltransferase, EC 2.3.1.89
   Acetyl-CoA + H2O + 2,3,4,5-Tetrahydrodipicolinate -> CoA + N-Acetyl-L-2-amino-6-oxopimelate  (cytosol)
   Genes: WP_076384428.1

3. E N-acetyl-L,L-diaminopimelate aminotransferase, EC 2.6.1.-
   L-Glutamate + N-Acetyl-L-2-amino-6-oxopimelate <-> 2-Oxoglutarate + N6-Acetyl-LL-2,6-diaminoheptanedioate  (cytosol)
   Genes: WP_076387789.1

4. N-acetyl-L,L-diaminopimelate deacetylase, EC 3.5.1.47
   H2O + N6-Acetyl-LL-2,6-diaminoheptanedioate <-> LL-2,6-Diaminoheptanedioate + Acetate  (cytosol)

Genes: WP_076387789.1, WP_076387456.1, WP_076384428.1

Subsystem: Lysine biosynthesis